Pentose phosphate pathway in Salipaludibacillus keqinensis

Class: Carbohydrate degradation. Proteins placed by automatic annotation (unreviewed entries).

Sub-pathway: D-glyceraldehyde 3-phosphate and beta-D-fructose 6-phosphate from D-ribose 5-phosphate and D-xylulose 5-phosphate (non-oxidative stage)
Step 2 of 3: transaldolase (EC 2.2.1.2). Genes: fsa (CR194_12435, A0A323TEC9), fsa (CR194_12135, A0A323THA6)
  D-sedoheptulose 7-phosphate + D-glyceraldehyde 3-phosphate = D-erythrose 4-phosphate + beta-D-fructose 6-phosphate [RHEA:17053]
